sulfoquinovosyl diacylglycerol biosynthesis

Organism: Cucumis melo
Source: MuskmelonCyc enzyme list, placed on PMN pathways by enzyme name (computationally predicted pathway/genome database)

Identifier: PWYQT-4427
Synonyms: SQDG biosynthesis
Pathway class: Fatty Acid and Lipid Biosynthesis
Evidence in the reference record: computational

Summary (from the reference record of this pathway):
Photosynthetic membranes, such as plant chloroplast membranes, need a certain amount of anionic lipids for their proper function. These anionic lipids can be either provided as phospholipids (i.e. phosphatidylglycerol) or sulfolipids (i.e. sulfoquinovosyldiacylglycerol or SQDG). SQDG is also classified as a glycolipid. However the characteristic structure of SQDG is the unique head group constituent sulfoquinovose, which is a derivative of glucose where 6-hydroxy is replaced by sulfonate. The synthesis of SQDG is not crucial under normal growth condition. It only becomes important when phosphate is limited[PMID 9465123]. Under such conditions, the increase of SQDG levels compensates the decrease of phospholipids and ensures a constant proportion of anionic lipids in chloroplast membranes [PMID 14675442].

Reactions in order:
1. UDP-α-D-glucose + sulfite + H+ => UDP-α-D-sulfoquinovopyranose + H2O (EC 3.13.1.1; RXN-1223)
   enzyme: UDP-sulfoquinovose synthase, encoded by MELO3C016873.2
2. UDP-α-D-sulfoquinovopyranose + a 1,2-diacyl-sn-glycerol => a 1,2-diacyl-3-(6-sulfo-α-D-quinovosyl)-sn-glycerol + UDP + H+ (EC 2.4.1; RXN-1224)
   enzyme: sulfoquinovosyldiacylglycerol synthase, encoded by MELO3C009186.2

Genes (2): MELO3C016873.2, MELO3C009186.2
